L-threonine biosynthesis in Agrilactobacillus composti DSM 18527 = JCM 14202

Class: Amino-acid biosynthesis. Proteins placed by automatic annotation (unreviewed entries).

Sub-pathway: L-threonine from L-aspartate
Step 1 of 5: aspartate kinase (EC 2.7.2.4). Genes: FC83_GL002532 (A0A0R1Y3P4)
  L-aspartate + ATP = 4-phospho-L-aspartate + ADP [RHEA:23776]
Step 3 of 5: homoserine dehydrogenase (EC 1.1.1.3). Genes: FC83_GL001896 (X0PGJ9)
  L-homoserine + NADP(+) = L-aspartate 4-semialdehyde + NADPH + H(+) [RHEA:15761]
Step 4 of 5: homoserine kinase (EC 2.7.1.39). Genes: thrB (FC83_GL000420, A0A0R1XXI4), thrB (FC83_GL001895, A0A0R1XXQ1)
  L-homoserine + ATP = O-phospho-L-homoserine + ADP + H(+) [RHEA:13985]
